Organism: Streptomyces lydicus. Proteins placed by automatic annotation (unreviewed entries).

Sub-pathway: 4-amino-2-methyl-5-diphosphomethylpyrimidine from 5-amino-1-(5-phospho-D-ribosyl)imidazole
Step 2 of 3: hydroxymethylpyrimidine kinase (EC 2.7.1.49); phosphooxymethylpyrimidine kinase (EC 2.7.4.7). Genes: SL103_28025 (A0A1D7VS45)
  4-amino-5-hydroxymethyl-2-methylpyrimidine + ATP = 4-amino-2-methyl-5-(phosphooxymethyl)pyrimidine + ADP + H(+) [RHEA:23096]
  4-amino-2-methyl-5-(phosphooxymethyl)pyrimidine + ATP = 4-amino-2-methyl-5-(diphosphooxymethyl)pyrimidine + ADP [RHEA:19893]

Sub-pathway: thiamine phosphate from 4-amino-2-methyl-5-diphosphomethylpyrimidine and 4-methyl-5-(2-phosphoethyl)-thiazole
Step 1 of 1: thiamine phosphate synthase (EC 2.5.1.3). Genes: thiE (SL103_08740, A0A1D7VHT7)
  2-(2-carboxy-4-methylthiazol-5-yl)ethyl phosphate + 4-amino-2-methyl-5-(diphosphooxymethyl)pyrimidine + 2 H(+) = thiamine phosphate + CO2 + diphosphate [RHEA:47848]
  4-methyl-5-(2-phosphooxyethyl)-thiazole + 4-amino-2-methyl-5-(diphosphooxymethyl)pyrimidine + H(+) = thiamine phosphate + diphosphate [RHEA:22328]
  2-[(2R,5Z)-2-carboxy-4-methylthiazol-5(2H)-ylidene]ethyl phosphate + 4-amino-2-methyl-5-(diphosphooxymethyl)pyrimidine + 2 H(+) = thiamine phosphate + CO2 + diphosphate [RHEA:47844]

Sub-pathway: thiamine diphosphate from thiamine phosphate
Step 1 of 1: thiamine-phosphate kinase (EC 2.7.4.16). Genes: thiL (SL103_28030, A0A1D7VSA3), thiL (SL103_34310, A0A1D7VY67)
  thiamine phosphate + ATP = thiamine diphosphate + ADP [RHEA:15913]

Not placed at a step:
Member: glycine oxidase (EC 1.4.3.19). Genes: SL103_08725 (A0A1D7VHV6)
  glycine + O2 + H2O = glyoxylate + H2O2 + NH4(+) [RHEA:11532]
Member: phosphomethylpyrimidine synthase (EC 4.1.99.17). Genes: thiC (SL103_35350, A0A1D7VZ25)
  5-amino-1-(5-phospho-beta-D-ribosyl)imidazole + S-adenosyl-L-methionine = 4-amino-2-methyl-5-(phosphooxymethyl)pyrimidine + CO + 5'-deoxyadenosine + formate + L-methionine + 3 H(+) [RHEA:24840]
Member: thiazole synthase (EC 2.8.1.10). Genes: thiG (SL103_08715, A0A1D7VWF1)
  [ThiS sulfur-carrier protein]-C-terminal-Gly-aminoethanethioate + 2-iminoacetate + 1-deoxy-D-xylulose 5-phosphate = [ThiS sulfur-carrier protein]-C-terminal Gly-Gly + 2-[(2R,5Z)-2-carboxy-4-methylthiazol-5(2H)-ylidene]ethyl phosphate + 2 H2O + H(+) [RHEA:26297]

Pathway: thiamine diphosphate biosynthesis (cofactor biosynthesis) in Streptomyces lydicus.
